Pentose phosphate pathway in Catellicoccus marimammalium M35/04/3

Class: Carbohydrate degradation. Proteins placed by automatic annotation (unreviewed entries).

Sub-pathway: D-ribose 5-phosphate from D-ribulose 5-phosphate (non-oxidative stage)
Step 1 of 1: ribose-5-phosphate isomerase (EC 5.3.1.6). Genes: rpiA (C683_0016, K8ZN43)
  aldehydo-D-ribose 5-phosphate = D-ribulose 5-phosphate [RHEA:14657]
